Inositol phosphate metabolism - Kosmotoga olearia
KEGG pathway kol00562
Organism: Kosmotoga olearia (Prokaryotes > Bacteria > Thermotogota > Kosmotoga)
The steps and any description are KEGG's general ones. This genome's genes are matched to them by orthology.
Class: Metabolism > Carbohydrate metabolism

Reactions
1D-myo-Inositol 3-phosphate => myo-Inositol. 1D-myo-Inositol 3-phosphate + H2O <=> myo-Inositol + Orthophosphate (R01187, EC 3.1.3.25). Catalysed by myo-inositol-1(or 4)-monophosphatase: Kole_2144, Kole_0167, Kole_1436.
Inositol 1-phosphate => myo-Inositol. Inositol 1-phosphate + H2O <=> myo-Inositol + Orthophosphate (R01185, EC 3.1.3.25). Catalysed by myo-inositol-1(or 4)-monophosphatase: Kole_2144, Kole_0167, Kole_1436.
myo-Inositol <=> 2,4,6/3,5-Pentahydroxycyclohexanone. myo-Inositol + NAD+ <=> 2,4,6/3,5-Pentahydroxycyclohexanone + NADH + H+ (R01183, EC 1.1.1.18). Catalysed by myo-inositol 2-dehydrogenase / D-chiro-inositol 1-dehydrogenase: Kole_0987.
2,4,6/3,5-Pentahydroxycyclohexanone <=> 3D-3,5/4-Trihydroxycyclohexane-1,2-dione. 2,4,6/3,5-Pentahydroxycyclohexanone <=> 3D-3,5/4-Trihydroxycyclohexane-1,2-dione + H2O (R02782, EC 4.2.1.44). Catalysed by inosose dehydratase: Kole_0988.
3D-3,5/4-Trihydroxycyclohexane-1,2-dione => 5-Deoxy-D-glucuronate. 3D-3,5/4-Trihydroxycyclohexane-1,2-dione + H2O <=> 5-Deoxy-D-glucuronate (R08603, EC 3.7.1.22). Catalysed by 3D-(3,5/4)-trihydroxycyclohexane-1,2-dione acylhydrolase (decyclizing): Kole_0989.
5-Deoxy-D-glucuronate <=> 2-Deoxy-5-keto-D-gluconic acid (R08503, EC 5.3.1.30). Catalysed by 5-deoxy-glucuronate isomerase: Kole_0990.
Glycerone phosphate => D-Glyceraldehyde 3-phosphate. D-Glyceraldehyde 3-phosphate <=> Glycerone phosphate (R01015, EC 5.3.1.1). Catalysed by triosephosphate isomerase (TIM): Kole_2022.
myo-Inositol 4-phosphate => myo-Inositol. myo-Inositol 4-phosphate + H2O <=> myo-Inositol + Orthophosphate (R01186, EC 3.1.3.25). Catalysed by myo-inositol-1(or 4)-monophosphatase: Kole_2144, Kole_0167, Kole_1436.
1D-chiro-Inositol <=> 1-Keto-D-chiro-inositol. 1D-chiro-Inositol + NAD+ <=> 1-Keto-D-chiro-inositol + NADH + H+ (R09951, EC 1.1.1.369). Catalysed by myo-inositol 2-dehydrogenase / D-chiro-inositol 1-dehydrogenase: Kole_0987.
